DUMP biosynthesis in Pannonibacter tanglangensis

Class: Pyrimidine metabolism. Proteins placed by automatic annotation (unreviewed entries).

Sub-pathway: dUMP from dCTP (dUTP route)
Step 2 of 2: dUTP diphosphatase (EC 3.6.1.23). Genes: dut (GWI72_17890, A0A7X5F7Z5)
  dUTP + H2O = dUMP + diphosphate + H(+) [RHEA:10248]
